# Vesicle trafficking > post-Golgi trafficking > coat protein recruiting > ARF-GTPase activation

Organism: Helianthus annuus
Source: MapMan bin assignment (PLAZA 5.0)

Vesicle trafficking > post-Golgi trafficking > coat protein recruiting > ARF-GTPase activation > class I ARF-GAP protein (4):
- HanXRQChr06g0175541
- HanXRQChr09g0273901
- HanXRQChr16g0499621
- HanXRQChr17g0540671

Vesicle trafficking > post-Golgi trafficking > coat protein recruiting > ARF-GTPase activation > class II ARF-GAP protein (8):
HanXRQChr17g0555691, HanXRQChr11g0349271, HanXRQChr16g0517781, HanXRQChr11g0330861, HanXRQChr07g0196241, HanXRQChr13g0414101, HanXRQChr05g0156461, HanXRQChr03g0084261

Vesicle trafficking > post-Golgi trafficking > coat protein recruiting > ARF-GTPase activation > class III ARF-GAP protein (3):
- HanXRQChr04g0118631
- HanXRQChr01g0007181
- HanXRQChr06g0183341

Vesicle trafficking > post-Golgi trafficking > coat protein recruiting > ARF-GTPase activation > class IV ARF-GAP protein (2):
HanXRQChr06g0178091, HanXRQChr04g0125501

Identifier: 22.3.2.3
Parent bin: Vesicle trafficking > post-Golgi trafficking > coat protein recruiting
Child terms with annotated genes: Vesicle trafficking > post-Golgi trafficking > coat protein recruiting > ARF-GTPase activation > class I ARF-GAP protein (4); Vesicle trafficking > post-Golgi trafficking > coat protein recruiting > ARF-GTPase activation > class II ARF-GAP protein (8); Vesicle trafficking > post-Golgi trafficking > coat protein recruiting > ARF-GTPase activation > class III ARF-GAP protein (3); Vesicle trafficking > post-Golgi trafficking > coat protein recruiting > ARF-GTPase activation > class IV ARF-GAP protein (2)
